A KEGG organism pathway
Organism: Pseudozyma flocculosa (Eukaryotes > Fungi > Basidiomycetes > Ustilaginomycetes)
The steps and any description are KEGG's general ones. This genome's genes are matched to them by orthology.

## Reactions
* cis-4-Hydroxy-D-proline => 1-Pyrroline-4-hydroxy-2-carboxylate. cis-4-Hydroxy-D-proline + Oxygen <=> 1-Pyrroline-4-hydroxy-2-carboxylate + Hydrogen peroxide (R04221, EC 1.4.3.3). Catalysed by D-amino-acid oxidase: PFL1_01912, PFL1_02372.
* D-Ornithine => 5-Amino-2-oxopentanoic acid. D-Ornithine + H2O + Oxygen <=> 5-Amino-2-oxopentanoic acid + Ammonia + Hydrogen peroxide (R02457, EC 1.4.3.3). Catalysed by D-amino-acid oxidase: PFL1_01912, PFL1_02372.
* D-Arginine => 5-Guanidino-2-oxopentanoate. D-Arginine + H2O + Oxygen <=> 5-Guanidino-2-oxopentanoate + Ammonia + Hydrogen peroxide (R02923, EC 1.4.3.3). Catalysed by D-amino-acid oxidase: PFL1_01912, PFL1_02372.
* D-Serine <=> Pyruvate. D-Serine <=> Pyruvate + Ammonia (R00221, EC 4.3.1.18). Catalysed by D-serine ammonia-lyase: PFL1_03704.
* D-Proline => 1-Pyrroline-2-carboxylate. D-Proline + Oxygen <=> 1-Pyrroline-2-carboxylate + Hydrogen peroxide (R02894, EC 1.4.3.3). Catalysed by D-amino-acid oxidase: PFL1_01912, PFL1_02372.

The pathway described above: D-Amino acid metabolism - Pseudozyma flocculosa
KEGG pathway pfp00470
Class: Metabolism > Metabolism of other amino acids
